Pathway: Glycosphingolipid biosynthesis - lacto and neolacto series - Meriones unguiculatus (Mongolian gerbil)
KEGG pathway mun00601
Organism: Meriones unguiculatus (Mongolian gerbil) (Eukaryotes > Animals > Mammals > Rodents)
Derived from the reference map by orthology, which does not show that the pathway is active here.
Class: Metabolism > Glycan biosynthesis and metabolism

## Glycosphingolipid biosynthesis, lacto-series, LacCer => Lc4Cer (module M00070, complete in this genome)
(1) Lactosylceramide => Lc3Cer. UDP-N-acetyl-D-glucosamine + Lactosylceramide <=> UDP + Lc3Cer (R05971, EC 2.4.1.206). Catalysed by beta-1,3-N-acetylglucosaminyltransferase 5: B3gnt5 (110564996).
(2) Lc3Cer => Lc4Cer. UDP-D-galactose + Lc3Cer <=> UDP + Lc4Cer (R06006, EC 2.4.1.86). Catalysed by beta-1,3-galactosyltransferase 5: B3galt5 (110557291); beta-1,3-galactosyltransferase 1: B3galt1 (110557044); beta-1,3-galactosyltransferase 2: B3galt2 (110554691).

## Further reactions
* Lc3Cer => Paragloboside. UDP-D-galactose + Lc3Cer <=> UDP + Paragloboside (R05977, EC 2.4.1.275, 2.4.1.-). Catalysed by beta-1,4-galactosyltransferase 1: B4galt1 (110561670); beta-1,4-galactosyltransferase 2: B4galt2 (110552917); beta-1,4-galactosyltransferase 3: B4galt3 (110554442); beta-1,4-galactosyltransferase 4: B4galt4 (110555392).
* Lc4Cer => 3'-isoLM1. CMP-N-acetylneuraminate + Lc4Cer <=> CMP + 3'-isoLM1 (R06153, EC 2.4.3.6). Catalysed by N-acetyllactosaminide alpha-2,3-sialyltransferase (sialyltransferase 6): St3gal3 (110552921); beta-galactoside alpha-2,3-sialyltransferase (sialyltransferase 4C): St3gal4 (110555281).
* Lc4Cer => IV2Fuc-Lc4Cer. GDP-L-fucose + Lc4Cer <=> GDP + IV2Fuc-Lc4Cer (R06156, EC 2.4.1.69). Catalysed by galactoside 2-L-fucosyltransferase 1/2: 110550459, 110550494, Fut1 (110550500).
* IV2Fuc-Lc4Cer => Type IA glycolipid. UDP-N-acetyl-D-galactosamine + IV2Fuc-Lc4Cer <=> UDP + Type IA glycolipid (R06167, EC 2.4.1.40). Catalysed by histo-blood group ABO system transferase: 110544720, 132655966.
* IV2Fuc-Lc4Cer => Type IB glycolipid. UDP-D-galactose + IV2Fuc-Lc4Cer <=> UDP + Type IB glycolipid (R06168, EC 2.4.1.37). Catalysed by histo-blood group ABO system transferase: 110544720, 132655966.
* Lc4Cer => (Gal)3 (Glc)1 (GlcNAc)1 (Cer)1. UDP-D-galactose + Lc4Cer <=> UDP + G00038 (R06169, EC 2.4.1.87). Catalysed by N-acetyllactosaminide 3-alpha-galactosyltransferase: Ggta1 (110558641).
* (Gal)3 (Glc)1 (GlcNAc)1 (Cer)1 => Type IB glycolipid. GDP-L-fucose + G00038 <=> GDP + Type IB glycolipid (R06170, EC 2.4.1.69). Catalysed by galactoside 2-L-fucosyltransferase 1/2: 110550459, 110550494, Fut1.
* Paragloboside => nLc5Cer. UDP-N-acetyl-D-glucosamine + Paragloboside <=> UDP + nLc5Cer (R05975, EC 2.4.1.149). Catalysed by N-acetyllactosaminide beta-1,3-N-acetylglucosaminyltransferase: B3gnt2 (110539904); beta-1,3-N-acetylglucosaminyltransferase 3: B3gnt3 (110549208); beta-1,3-N-acetylglucosaminyltransferase 4: B3gnt4 (110545326).
* nLc5Cer => nLc6Cer. UDP-D-galactose + nLc5Cer <=> UDP + nLc6Cer (R06033, EC 2.4.1.-). Catalysed by beta-1,4-galactosyltransferase 1: B4galt1; beta-1,4-galactosyltransferase 3: B4galt3; beta-1,4-galactosyltransferase 4: B4galt4.
* nLc6Cer => nLc7Cer. UDP-N-acetyl-D-glucosamine + nLc6Cer <=> UDP + nLc7Cer (R05974, EC 2.4.1.149). Catalysed by N-acetyllactosaminide beta-1,3-N-acetylglucosaminyltransferase: B3gnt2; beta-1,3-N-acetylglucosaminyltransferase 3: B3gnt3.
* nLc6Cer => VI2Fuc-nLc6. GDP-L-fucose + nLc6Cer <=> GDP + VI2Fuc-nLc6 (R06035, EC 2.4.1.69). Catalysed by galactoside 2-L-fucosyltransferase 1/2: 110550459, 110550494, Fut1.
* VI2Fuc-nLc6 => (Gal)3 (Glc)1 (GlcNAc)2 (LFuc)2 (Cer)1. GDP-L-fucose + VI2Fuc-nLc6 <=> GDP + G00081 (R06076, EC 2.4.1.152). Catalysed by 4-galactosyl-N-acetylglucosaminide 3-alpha-L-fucosyltransferase: Fut9 (110540879); galactoside alpha-1,3-fucosyltransferase 4: Fut4 (110547532).
* (Gal)3 (Glc)1 (GlcNAc)2 (LFuc)2 (Cer)1 => Trifucosyl Lewis y. GDP-L-fucose + G00081 <=> GDP + Trifucosyl Lewis y (R06227, EC 2.4.1.152, 2.4.1.-). Catalysed by 4-galactosyl-N-acetylglucosaminide 3-alpha-L-fucosyltransferase: Fut9; galactoside alpha-1,3-fucosyltransferase 4: Fut4.
* VI2Fuc-nLc6 => (Gal)4 (Glc)1 (GlcNAc)2 (LFuc)1 (Cer)1. UDP-D-galactose + VI2Fuc-nLc6 <=> UDP + G00083 (R06190, EC 2.4.1.37). Catalysed by histo-blood group ABO system transferase: 110544720, 132655966.
* VI2Fuc-nLc6 => (Gal)3 (GalNAc)1 (Glc)1 (GlcNAc)2 (LFuc)1 (Cer)1. UDP-N-acetyl-D-galactosamine + VI2Fuc-nLc6 <=> UDP + G00072 (R06193, EC 2.4.1.40). Catalysed by histo-blood group ABO system transferase: 110544720, 132655966.
* nLc6Cer => VI3NeuAc-nLc6Cer. CMP-N-acetylneuraminate + nLc6Cer <=> CMP + VI3NeuAc-nLc6Cer (R06037, EC 2.4.3.6). Catalysed by N-acetyllactosaminide alpha-2,3-sialyltransferase (sialyltransferase 10): St3gal6 (110564564).
* nLc6Cer => V3Fuc-nLc6Cer. GDP-L-fucose + nLc6Cer <=> GDP + V3Fuc-nLc6Cer (R06038, EC 2.4.1.152, 2.4.1.-). Catalysed by 4-galactosyl-N-acetylglucosaminide 3-alpha-L-fucosyltransferase: Fut9; galactoside alpha-1,3-fucosyltransferase 4: Fut4.
* V3Fuc-nLc6Cer => V3Fuc,III3Fuc-nLc6Cer. GDP-L-fucose + V3Fuc-nLc6Cer <=> GDP + V3Fuc,III3Fuc-nLc6Cer (R06221, EC 2.4.1.152, 2.4.1.-). Catalysed by 4-galactosyl-N-acetylglucosaminide 3-alpha-L-fucosyltransferase: Fut9; galactoside alpha-1,3-fucosyltransferase 4: Fut4.
* nLc6Cer => (Gal)3 (Glc)1 (GlcNAc)3 (Cer)1. UDP-N-acetyl-D-glucosamine + nLc6Cer <=> UDP + G00077 (R06189, EC 2.4.1.150). Catalysed by N-acetyllactosaminide beta-1,6-N-acetylglucosaminyltransferase: Gcnt2 (110554603).
* nLc6Cer => III3Fuc-nLc6Cer. GDP-L-fucose + nLc6Cer <=> GDP + III3Fuc-nLc6Cer (R06230, EC 2.4.1.152, 2.4.1.-). Catalysed by 4-galactosyl-N-acetylglucosaminide 3-alpha-L-fucosyltransferase: Fut9; galactoside alpha-1,3-fucosyltransferase 4: Fut4.
* Paragloboside => IV3Gala-nLc4-Cer. UDP-D-galactose + Paragloboside <=> UDP + IV3Gala-nLc4-Cer (R05978, EC 2.4.1.87). Catalysed by N-acetyllactosaminide 3-alpha-galactosyltransferase: Ggta1.
* IV3Gala-nLc4-Cer => Type II B antigen. GDP-L-fucose + IV3Gala-nLc4-Cer <=> GDP + Type II B antigen (R06027, EC 2.4.1.-). Catalysed by galactoside 2-L-fucosyltransferase 1/2: 110550459, 110550494, Fut1.
* Paragloboside => IV2Fuc-nLc4Cer. GDP-L-fucose + Paragloboside <=> GDP + IV2Fuc-nLc4Cer (R06024, EC 2.4.1.69). Catalysed by galactoside 2-L-fucosyltransferase 1/2: 110550459, 110550494, Fut1.
* IV2Fuc-nLc4Cer => Type II B antigen. UDP-D-galactose + IV2Fuc-nLc4Cer <=> UDP + Type II B antigen (R06029, EC 2.4.1.37). Catalysed by histo-blood group ABO system transferase: 110544720, 132655966.
* IV2Fuc-nLc4Cer => III3,IV2Fuc-nLc4Cer. GDP-L-fucose + IV2Fuc-nLc4Cer <=> GDP + III3,IV2Fuc-nLc4Cer (R06095, EC 2.4.1.152, 2.4.1.-). Catalysed by 4-galactosyl-N-acetylglucosaminide 3-alpha-L-fucosyltransferase: Fut9; galactoside alpha-1,3-fucosyltransferase 4: Fut4.
* IV2Fuc-nLc4Cer => Type II A antigen. UDP-N-acetyl-D-galactosamine + IV2Fuc-nLc4Cer <=> UDP + Type II A antigen (R06187, EC 2.4.1.40). Catalysed by histo-blood group ABO system transferase: 110544720, 132655966.
* Paragloboside => III3Fuc-nLc4Cer. GDP-L-fucose + Paragloboside <=> GDP + III3Fuc-nLc4Cer (R06025, EC 2.4.1.152, 2.4.1.-). Catalysed by 4-galactosyl-N-acetylglucosaminide 3-alpha-L-fucosyltransferase: Fut9; galactoside alpha-1,3-fucosyltransferase 4: Fut4.
* Paragloboside => Sialyl-3-paragloboside. CMP-N-acetylneuraminate + Paragloboside <=> CMP + Sialyl-3-paragloboside (R06026, EC 2.4.3.6). Catalysed by N-acetyllactosaminide alpha-2,3-sialyltransferase (sialyltransferase 10): St3gal6.
* Sialyl-3-paragloboside => 3',8'-LD1. CMP-N-acetylneuraminate + Sialyl-3-paragloboside <=> CMP + 3',8'-LD1 (R06032, EC 2.4.3.8). Catalysed by alpha-N-acetylneuraminate alpha-2,8-sialyltransferase (sialyltransferase 8A): St8sia1 (110560539).
* Sialyl-3-paragloboside => IV3NeuAc,III3Fuc-nLc4Cer. GDP-L-fucose + Sialyl-3-paragloboside <=> GDP + IV3NeuAc,III3Fuc-nLc4Cer (R06075, EC 2.4.1.-). Catalysed by galactoside alpha-1,3-fucosyltransferase 4: Fut4; galactoside alpha-1,3-fucosyltransferase 7: Fut7 (110557024).
* Sialyl-3-paragloboside => IV4GalNAcb-SPG ganglioside. Sialyl-3-paragloboside + UDP-N-acetyl-D-galactosamine <=> IV4GalNAcb-SPG ganglioside + UDP (R13169, EC 2.4.1.165). Catalysed by beta-1,4-N-acetylgalactosaminyltransferase 2: B4galnt2 (110553435).
* Paragloboside => IV4Gala-nLc4-Cer. UDP-D-galactose + Paragloboside <=> UDP + IV4Gala-nLc4-Cer (R11375, EC 2.4.1.228). Catalysed by lactosylceramide 4-alpha-galactosyltransferase: A4galt (110552095).
* Paragloboside => PX2. UDP-N-acetyl-D-galactosamine + Paragloboside <=> UDP + PX2 (R11378, EC 2.4.1.79). Catalysed by galactosylgalactosylglucosylceramide beta-D-acetylgalactosaminyltransferase: B3galnt1 (110555067).
* Gal-TypeIIA glycolipid => Type IIIH glycolipid. GDP-L-fucose + Gal-TypeIIA glycolipid <=> GDP + Type IIIH glycolipid (R06031, EC 2.4.1.69). Catalysed by galactoside 2-L-fucosyltransferase 1/2: 110550459, 110550494, Fut1.
* Type IIIH glycolipid => Type IIIA glycolipid. UDP-N-acetyl-D-galactosamine + Type IIIH glycolipid <=> UDP + Type IIIA glycolipid (R06197, EC 2.4.1.40). Catalysed by histo-blood group ABO system transferase: 110544720, 132655966.
* nLc8Cer => (Gal)4 (Glc)1 (GlcNAc)3 (LFuc)1 (Cer)1. GDP-L-fucose + nLc8Cer <=> GDP + G00084 (R06039, EC 2.4.1.152, 2.4.1.-). Catalysed by 4-galactosyl-N-acetylglucosaminide 3-alpha-L-fucosyltransferase: Fut9; galactoside alpha-1,3-fucosyltransferase 4: Fut4.
* (Gal)4 (Glc)1 (GlcNAc)3 (LFuc)1 (Cer)1 => (Gal)4 (Glc)1 (GlcNAc)3 (LFuc)2 (Cer)1. GDP-L-fucose + G00084 <=> GDP + G00085 (R06222, EC 2.4.1.152, 2.4.1.-). Catalysed by 4-galactosyl-N-acetylglucosaminide 3-alpha-L-fucosyltransferase: Fut9; galactoside alpha-1,3-fucosyltransferase 4: Fut4.
* (Gal)4 (Glc)1 (GlcNAc)3 (LFuc)2 (Cer)1 => (Gal)4 (Glc)1 (GlcNAc)3 (LFuc)3 (Cer)1. GDP-L-fucose + G00085 <=> GDP + G00086 (R06224, EC 2.4.1.152, 2.4.1.-). Catalysed by 4-galactosyl-N-acetylglucosaminide 3-alpha-L-fucosyltransferase: Fut9; galactoside alpha-1,3-fucosyltransferase 4: Fut4.
* (Gal)4 (GalNAc)1 (Glc)1 (GlcNAc)2 (LFuc)1 (Cer)1 => (Gal)4 (GalNAc)1 (Glc)1 (GlcNAc)2 (LFuc)2 (Cer)1. GDP-L-fucose + G00073 <=> GDP + G00074 (R06041, EC 2.4.1.69). Catalysed by galactoside 2-L-fucosyltransferase 1/2: 110550459, 110550494, Fut1.
* (Gal)4 (GalNAc)1 (Glc)1 (GlcNAc)2 (LFuc)2 (Cer)1 => Type IIIAb. UDP-N-acetyl-D-galactosamine + G00074 <=> UDP + Type IIIAb (R06191, EC 2.4.1.40). Catalysed by histo-blood group ABO system transferase: 110544720, 132655966.
* GDP-L-fucose + iso-nLc8Cer <=> GDP + Monofucosyllactoisooctaosylceramide (R06085, EC 2.4.1.69). Catalysed by galactoside 2-L-fucosyltransferase 1/2: 110550459, 110550494, Fut1.
* GDP-L-fucose + Monofucosyllactoisooctaosylceramide <=> GDP + G00079 (R06086, EC 2.4.1.69). Catalysed by galactoside 2-L-fucosyltransferase 1/2: 110550459, 110550494, Fut1.
* GDP-L-fucose + iso-nLc8Cer <=> GDP + Monofucosyllactoisooctaosylceramide (R06089, EC 2.4.1.69). Catalysed by galactoside 2-L-fucosyltransferase 1/2: 110550459, 110550494, Fut1.
* GDP-L-fucose + Monofucosyllactoisooctaosylceramide <=> GDP + G00079 (R06090, EC 2.4.1.69). Catalysed by galactoside 2-L-fucosyltransferase 1/2: 110550459, 110550494, Fut1.

## Modules complete in this genome
* Glycosphingolipid biosynthesis, lacto-series, LacCer => Lc4Cer (M00070)
* Glycosphingolipid biosynthesis, neolacto-series, LacCer => nLc4Cer (M00071)
